Organism: Solanum lycopersicum
Source: MapMan bin assignment (MapMan store resource 539)

Genes assigned to this bin (1):
- LOC101253226 (imidazoleglycerol-phosphate dehydratase 1, chloroplastic)

MapMan bin: Amino acid metabolism > glutamate group amino acid biosynthesis > histidine > imidazoleglycerol-phosphate dehydratase
Identifier: 4.1.2.6
Parent bin: Amino acid metabolism > glutamate group amino acid biosynthesis > histidine
